Organism: Sphingobium ummariense RL-3. Proteins placed by automatic annotation (unreviewed entries).

Other members. Genes: M529_15225 (T0J3B6)

Pathway: nitrate reduction (assimilation) (nitrogen metabolism) in Sphingobium ummariense RL-3.
